Organism: Homo sapiens

Components:
DEAF1 (Deformed epidermal autoregulatory factor 1 homolog, UniProt O75398)
PTK2 (Focal adhesion kinase 1, UniProt Q05397)
BSPRY (B box and SPRY domain-containing protein, UniProt Q5W0U4)
RNF135 (E3 ubiquitin-protein ligase RNF135, UniProt Q8IUD6)

hu.MAP: huMAP3_10315.1
Evidence: machine learning method evidence used in automatic assertion (ECO:0008004)

Complex: Predicted complex BSPRY-DEAF1-PTK2-RNF135
Complex Portal accession: CPX-13619